A KEGG organism pathway
Organism: Parasedimentitalea marina (Prokaryotes > Bacteria > Alphaproteobacteria > Parasedimentitalea)
Genes are placed on KEGG's reference pathway by orthology. The organism may not use every step.

Interactions and regulation (reference wiring, genes placed by orthology)
  Key: -> activation, -| inhibition, => induced expression, =| repressed expression, --- binding, -+- dissociation, ..> indirect effect, -/- lost interaction, ... state change.
  EBB79_01190 [MMAB] -> Cob(II)alamin (binding/association)
  Cobamide coenzyme -> EBB79_13840 [MUT]
  Cobamide coenzyme --- meaB
  meaB --- EBB79_13840 [MUT]

Genes
  EBB79_01190: cob(I)yrinic acid a,c-diamide adenosyltransferase [K00798; EC 2.5.1.17]
  meaB (EBB79_15630): methylmalonyl Co-A mutase-associated GTPase MeaB [K07588; EC 3.6.5.-]
  EBB79_13840: methylmalonyl-CoA mutase [K01847; EC 5.4.99.2]
  EBB79_10705: methyltetrahydrofolate cobalamin methyltransferase [K00548; EC 2.1.1.13]
  bmt (EBB79_11710): betaine--homocysteine S-methyltransferase [K00548; EC 2.1.1.13]

The pathway described above: Cobalamin transport and metabolism - Parasedimentitalea marina
KEGG pathway sedi04980
Class: Organismal Systems > Digestive system
